Gut microbiome atlas model msp_1463: Glutathione metabolism
Organism: unclassified Succinivibrionaceae (metagenomic species pangenome msp_1463)
6 reactions.
The model file names no subsystems; reactions are grouped by the subsystem or pathway that their identifiers have in BiGG, VMH, KEGG or MetaCyc, so a group may be only a fragment of its pathway.

1. Isocitrate:NADP+ oxidoreductase (decarboxylating) (rxn00198), EC 1.1.1.42
   NADP + Isocitrate -> NADPH + CO2 + 2-Oxoglutarate  (cytosol)

2. glutathione hydralase (periplasmic) (rxn00350), EC 2.3.2.2, 3.4.11.4
   H2O + GSH <-> L-Glutamate + Cys-Gly  (cytosol)

3. membrane alanyl aminopeptidase (rxn00650), EC 3.4.11.2, 3.4.11.1, 3.4.11.23, 3.4.13.3
   H2O + Cys-Gly <-> Glycine + L-Cysteine  (cytosol)

4. S-adenosylmethioninamine:cadaverine 3-aminopropyltransferase (rxn12049), EC 2.5.1.16
   S-Adenosylmethioninamine + Cadaverine -> H+ + 5-Methylthioadenosine + Aminopropylcadaverine  (cytosol)

5. 2'-deoxyribonucleoside-diphosphate:tryparedoxin-disulfide (rxn12053), EC 1.17.4.1
   H2O + 2'-Deoxyribonucleoside diphosphate + Tryparedoxin disulfide -> 2 H+ + Ribonucleoside diphosphate + Tryparedoxin  (cytosol)

6. 2'-deoxyribonucleoside-diphosphate:trypanothione-disulfide (rxn12054), EC 1.17.4.1
   TSH + Ribonucleoside diphosphate -> H2O + TSST + 2'-Deoxyribonucleoside diphosphate  (cytosol)